One subsystem of 36807.3 (emmamglass/ProbioticsAndWomensHealth), a genome-scale metabolic model of Microbacterium laevaniformans: 12 reactions and 16 genes.
The model file names no subsystems; reactions are grouped by the subsystem or pathway that their identifiers have in BiGG, VMH, KEGG or MetaCyc, so a group may be only a fragment of its pathway.
Identifiers like ahm:TL08_17625 are KEGG genes, often of other species, which seem to stand in for this genome's matching genes.

reaction | equation | compartment | EC | gene rule | PMID
CoA:apo-[acyl-carrier-protein] pantetheinephosphotransferase | apo-ACP + CoA <=> Adenosine 3-5-bisphosphate + ACP | cytosol | 2.7.8.-, 2.7.8.7 | ahm:TL08_17625 or mhos:CXR34_03705 or mhos:CXR34_14860 or mhos:CXR34_05500 | -
(R)-Pantoate:NADP+ 2-oxidoreductase | Pantoate + NADP <=> 2-Dehydropantoate + NADPH + H+ | cytosol | 1.1.1.169 | fsi:Flexsi_1853 | -
ATP:pantothenate 4'-phosphotransferase | Pantetheine + ATP <=> Phosphopantetheine + ADP + H+ | cytosol | 2.7.1.33, 2.7.1.34 | mhos:CXR34_14870 | -
Pantetheine-Phosphate Adenylyltransferase | ATP + Phosphopantetheine => PPi + Dephospho-CoA | cytosol | 2.7.7.3 | mhos:CXR34_09425 | -
Dephospho-Coa Kinase | ATP + Dephospho-CoA => ADP + CoA + H+ | cytosol | 2.7.1.24 | maur:BOH66_10805 | -
ATP:pantothenate 4'-phosphotransferase | PAN + ATP <=> 4-phosphopantothenate + ADP + H+ | cytosol | 2.7.1.33 | mhos:CXR34_14870 | -
(R)-4'-Phosphopantothenate:L-Cysteine Ligase | 4-phosphopantothenate + CTP + L-Cysteine => PPi + CMP + 2 H+ + (R)-4'-Phosphopantothenoyl-L-cysteine | cytosol | 6.3.2.5 | mhos:CXR34_03485 | -
ATP:pantothenate 4'-phosphotransferase | N-Pantothenoylcysteine + ATP <=> (R)-4'-Phosphopantothenoyl-L-cysteine + ADP + H+ | cytosol | 2.7.1.33 | mhos:CXR34_14870 | -
N-[(R)-4'-Phosphopantothenoyl]-L-cysteine carboxy-lyase | (R)-4'-Phosphopantothenoyl-L-cysteine + H+ => CO2 + Phosphopantetheine | cytosol | 4.1.1.36 | mhos:CXR34_03485 | -
Acetolactate Synthase | 2 Pyruvate + H+ => ALCTT + CO2 | cytosol | 2.2.1.6 | mhos:CXR34_05940 or mhos:CXR34_14325 or mhos:CXR34_09205 or mhos:CXR34_09200 | -
2,3-Dihydroxy-3-Methylbutanoate:Nadp+ Oxidoreductase (Isomerizing) | NADPH + H+ + ALCTT <=> NADP + 2,3-Dihydroxy-isovalerate | cytosol | 1.1.1.86 | mhos:CXR34_09210 | -
2,3-Dihydroxy-3-methylbutanoate hydro-lyase | 2,3-Dihydroxy-isovalerate => H2O + 3-Methyl-2-oxobutanoate | cytosol | 4.2.1.9 | mhos:CXR34_17050 or mhos:CXR34_09195 | -

Subsystem: Pantothenate and CoA biosynthesis